EMBL GEMs Pseudoalteromonas atlantica T6c: Nitrogen metabolism
Organism: Pseudoalteromonas atlantica T6c
10 reactions and 8 genes.
The model file names no subsystems; reactions are grouped by the subsystem or pathway that their identifiers have in BiGG, VMH, KEGG or MetaCyc, so a group may be only a fragment of its pathway.

1. Agmatine deaminase (AGMDA), EC 3.5.3.12
   Agmatine + H2O => H+ + Ammonium + N-Carbamoylputrescine  (cytosol)
   Genes: WP_011576667.1

2. N-carbamoylputrescine amidohydrolase (CBPAH)
   2 H+ + 2 H2O + N-Carbamoylputrescine => Bicarbonate + Ammonium + Putrescine  (cytosol)
   Genes: WP_011576668.1

3. Cyanate aminohydrolase (CYNTAH), EC 4.2.1.104
   Cyanate + 3 H+ + Bicarbonate => 2 CO2 + Ammonium  (cytosol)
   Genes: WP_011576208.1

4. Allantoinase (ALLTN), EC 3.5.2.5
   Allantoin + H2O => Allantoate + H+  (cytosol)
   Genes: WP_011575213.1

5. Carboxylic acid dissociation (H2CO3D)
   CO2 + H2O <=> Carbonic acid  (cytosol)
   Genes: WP_011576712.1

6. Nitrate reductase (Menaquinol-8) (periplasm) (NO3R2bpp), EC 1.7.99.4
   Menaquinol 8 [cytosol] + Nitrate [periplasm] => Menaquinone 8 [cytosol] + H2O [periplasm] + Nitrite [periplasm]

7. Nitric oxide dioxygenase (NODOx), EC 1.14.12.17
   NADH + 2 Nitric oxide + 2 O2 => H+ + NAD+ + 2 Nitrate  (cytosol)
   Genes: WP_011576202.1

8. Ferredoxin-nitrate reductase (NAR_syn), EC 1.7.7.2
   2 H+ + Nitrate + 2 Reduced ferredoxin => H2O + Nitrite + 2 Oxidized ferredoxin  (cytosol)
   Genes: WP_011575314.1

9. Nitric oxide dioxygenase (NODOy), EC 1.14.12.17
   NADPH + 2 Nitric oxide + 2 O2 => H+ + NADP+ + 2 Nitrate  (cytosol)
   Genes: WP_011576202.1

10. Ureidoglycolate hydrolase (UGLYCH), EC 3.5.3.19
   2 H+ + H2O + (-)-Ureidoglycolate => CO2 + Glyoxylate + 2 Ammonium  (cytosol)
   Genes: WP_041713682.1

Genes: WP_011576667.1, WP_011575213.1, WP_011576668.1, WP_011576208.1, WP_011576712.1, WP_011575314.1, WP_011576202.1, WP_041713682.1